Regulon: glysoja_004212 targets (part 2 of 2)
Species: Glycine soja
Database: PlantRegMap
Method: promoter motif matches that lie in conserved elements or pass the FunTFBS conservation filter

Targets with a motif in a conserved element, continued:
glysoja_012561, glysoja_012568, glysoja_012578, glysoja_012649, glysoja_012652, glysoja_012654, glysoja_012663, glysoja_012664, glysoja_012679, glysoja_012706, glysoja_012707, glysoja_012715, glysoja_012718, glysoja_012757, glysoja_012768, glysoja_012792, glysoja_012796, glysoja_012799, glysoja_012824, glysoja_012832, glysoja_012849, glysoja_012851, glysoja_012853, glysoja_012875, glysoja_012890,
glysoja_012902, glysoja_012923, glysoja_012925, glysoja_012951, glysoja_012985, glysoja_013015, glysoja_013036, glysoja_013062, glysoja_013109, glysoja_013142, glysoja_013190, glysoja_013314, glysoja_013335, glysoja_013350, glysoja_013352, glysoja_013374, glysoja_013408, glysoja_013411, glysoja_013444, glysoja_013457, glysoja_013466, glysoja_013477, glysoja_013490, glysoja_013492, glysoja_013527,
glysoja_013547, glysoja_013559, glysoja_013567, glysoja_013592, glysoja_013603, glysoja_013632, glysoja_013635, glysoja_013636, glysoja_013651, glysoja_013656, glysoja_013690, glysoja_013784, glysoja_013802, glysoja_013811, glysoja_013812, glysoja_013820, glysoja_013833, glysoja_013834, glysoja_013842, glysoja_013856, glysoja_013857, glysoja_013887, glysoja_013888, glysoja_013906, glysoja_013930,
glysoja_013942, glysoja_013949, glysoja_013974, glysoja_013992, glysoja_014013, glysoja_014030, glysoja_014045, glysoja_014049, glysoja_014058, glysoja_014107, glysoja_014108, glysoja_014128, glysoja_014141, glysoja_014152, glysoja_014154, glysoja_014226, glysoja_014248, glysoja_014255, glysoja_014260, glysoja_014302, glysoja_014304, glysoja_014324, glysoja_014331, glysoja_014360, glysoja_014404,
glysoja_014407, glysoja_014445, glysoja_014454, glysoja_014489, glysoja_014493, glysoja_014498, glysoja_014510, glysoja_014514, glysoja_014521, glysoja_014541, glysoja_014546, glysoja_014547, glysoja_014548, glysoja_014564, glysoja_014565, glysoja_014568, glysoja_014586, glysoja_014648, glysoja_014687, glysoja_014699, glysoja_014704, glysoja_014706, glysoja_014714, glysoja_014857, glysoja_014872,
glysoja_014878, glysoja_014897, glysoja_014905, glysoja_014913, glysoja_014920, glysoja_014938, glysoja_014943, glysoja_014950, glysoja_014951, glysoja_014974, glysoja_014981, glysoja_015017, glysoja_015033, glysoja_015037, glysoja_015044, glysoja_015058, glysoja_015064, glysoja_015091, glysoja_015112, glysoja_015127, glysoja_015132, glysoja_015150, glysoja_015156, glysoja_015175, glysoja_015179,
glysoja_015186, glysoja_015203, glysoja_015225, glysoja_015232, glysoja_015233, glysoja_015263, glysoja_015277, glysoja_015335, glysoja_015361, glysoja_015394, glysoja_015398, glysoja_015409, glysoja_015410, glysoja_015440, glysoja_015445, glysoja_015452, glysoja_015504, glysoja_015561, glysoja_015602, glysoja_015637, glysoja_015653, glysoja_015678, glysoja_015723, glysoja_015760, glysoja_015763,
glysoja_015769, glysoja_015780, glysoja_015782, glysoja_015783, glysoja_015785, glysoja_015797, glysoja_015850, glysoja_015858, glysoja_015901, glysoja_015960, glysoja_015968, glysoja_015988, glysoja_015989, glysoja_015994, glysoja_016054, glysoja_016055, glysoja_016075, glysoja_016108, glysoja_016112, glysoja_016116, glysoja_016148, glysoja_016153, glysoja_016159, glysoja_016208, glysoja_016231,
glysoja_016260, glysoja_016264, glysoja_016267, glysoja_016270, glysoja_016286, glysoja_016294, glysoja_016307, glysoja_016319, glysoja_016329, glysoja_016339, glysoja_016341, glysoja_016352, glysoja_016357, glysoja_016370, glysoja_016418, glysoja_016434, glysoja_016435, glysoja_016472, glysoja_016519, glysoja_016523, glysoja_016525, glysoja_016537, glysoja_016540, glysoja_016560, glysoja_016591,
glysoja_016608, glysoja_016609, glysoja_016635, glysoja_016687, glysoja_016691, glysoja_016692, glysoja_016710, glysoja_016740, glysoja_016750, glysoja_016825, glysoja_016826, glysoja_016850, glysoja_016872, glysoja_016883, glysoja_016885, glysoja_016900, glysoja_016901, glysoja_016972, glysoja_016999, glysoja_017063, glysoja_017064, glysoja_017066, glysoja_017070, glysoja_017074, glysoja_017081,
glysoja_017085, glysoja_017099, glysoja_017123, glysoja_017139, glysoja_017218, glysoja_017237, glysoja_017243, glysoja_017248, glysoja_017275, glysoja_017282, glysoja_017302, glysoja_017403, glysoja_017423, glysoja_017452, glysoja_017494, glysoja_017496, glysoja_017518, glysoja_017533, glysoja_017555, glysoja_017567, glysoja_017573, glysoja_017586, glysoja_017621, glysoja_017637, glysoja_017656,
glysoja_017663, glysoja_017667, glysoja_017689, glysoja_017690, glysoja_017710, glysoja_017732, glysoja_017770, glysoja_017781, glysoja_017788, glysoja_017805, glysoja_017815, glysoja_017842, glysoja_017858, glysoja_017867, glysoja_017873, glysoja_017878, glysoja_017887, glysoja_017965, glysoja_017972, glysoja_017991, glysoja_018067, glysoja_018112, glysoja_018119, glysoja_018121, glysoja_018127,
glysoja_018156, glysoja_018189, glysoja_018190, glysoja_018209, glysoja_018224, glysoja_018229, glysoja_018263, glysoja_018265, glysoja_018283, glysoja_018294, glysoja_018303, glysoja_018329, glysoja_018346, glysoja_018354, glysoja_018358, glysoja_018394, glysoja_018424, glysoja_018439, glysoja_018441, glysoja_018474, glysoja_018480, glysoja_018504, glysoja_018513, glysoja_018530, glysoja_018538,
glysoja_018565, glysoja_018572, glysoja_018583, glysoja_018588, glysoja_018624, glysoja_018639, glysoja_018652, glysoja_018657, glysoja_018694, glysoja_018725, glysoja_018788, glysoja_018789, glysoja_018800, glysoja_018827, glysoja_018850, glysoja_018852, glysoja_018887, glysoja_018984, glysoja_019001, glysoja_019011, glysoja_019048, glysoja_019051, glysoja_019053, glysoja_019125, glysoja_019152,
glysoja_019154, glysoja_019168, glysoja_019198, glysoja_019262, glysoja_019274, glysoja_019290, glysoja_019291, glysoja_019322, glysoja_019342, glysoja_019348, glysoja_019371, glysoja_019373, glysoja_019390, glysoja_019392, glysoja_019422, glysoja_019443, glysoja_019445, glysoja_019458, glysoja_019470, glysoja_019471, glysoja_019474, glysoja_019493, glysoja_019500, glysoja_019510, glysoja_019512,
glysoja_019526, glysoja_019560, glysoja_019587, glysoja_019595, glysoja_019633, glysoja_019635, glysoja_019647, glysoja_019675, glysoja_019681, glysoja_019708, glysoja_019711, glysoja_019757, glysoja_019774, glysoja_019783, glysoja_019791, glysoja_019806, glysoja_019827, glysoja_019876, glysoja_019899, glysoja_019907, glysoja_019912, glysoja_019925, glysoja_019936, glysoja_019937, glysoja_019948,
glysoja_019965, glysoja_019972, glysoja_019986, glysoja_020006, glysoja_020014, glysoja_020035, glysoja_020048, glysoja_020056, glysoja_020068, glysoja_020069, glysoja_020079, glysoja_020119, glysoja_020125, glysoja_020131, glysoja_020157, glysoja_020177, glysoja_020196, glysoja_020234, glysoja_020296, glysoja_020297, glysoja_020364, glysoja_020368, glysoja_020379, glysoja_020401, glysoja_020417,
glysoja_020426, glysoja_020427, glysoja_020428, glysoja_020443, glysoja_020457, glysoja_020459, glysoja_020464, glysoja_020479, glysoja_020491, glysoja_020493, glysoja_020555, glysoja_020569, glysoja_020574, glysoja_020601, glysoja_020628, glysoja_020642, glysoja_020645, glysoja_020666, glysoja_020698, glysoja_020703, glysoja_020705, glysoja_020710, glysoja_020725, glysoja_020730, glysoja_020776,
glysoja_020812, glysoja_020813, glysoja_020817, glysoja_020824, glysoja_020885, glysoja_020909, glysoja_020921, glysoja_020926, glysoja_020928, glysoja_020964, glysoja_020978, glysoja_020989, glysoja_020999, glysoja_021016, glysoja_021017, glysoja_021045, glysoja_021059, glysoja_021074, glysoja_021114, glysoja_021122, glysoja_021130, glysoja_021139, glysoja_021154, glysoja_021166, glysoja_021194,
glysoja_021196, glysoja_021215, glysoja_021220, glysoja_021252, glysoja_021287, glysoja_021292, glysoja_021315, glysoja_021322, glysoja_021343, glysoja_021348, glysoja_021367, glysoja_021388, glysoja_021392, glysoja_021397, glysoja_021400, glysoja_021410, glysoja_021411, glysoja_021422, glysoja_021438, glysoja_021442, glysoja_021470, glysoja_021501, glysoja_021545, glysoja_021546, glysoja_021547,
glysoja_021569, glysoja_021614, glysoja_021667, glysoja_021681, glysoja_021764, glysoja_021773, glysoja_021789, glysoja_021791, glysoja_021796, glysoja_021799, glysoja_021802, glysoja_021803, glysoja_021830, glysoja_021831, glysoja_021836, glysoja_021840, glysoja_021862, glysoja_021886, glysoja_021895, glysoja_021949, glysoja_021990, glysoja_022013, glysoja_022014, glysoja_022031, glysoja_022049,
glysoja_022071, glysoja_022072, glysoja_022107, glysoja_022122, glysoja_022148, glysoja_022216, glysoja_022226, glysoja_022227, glysoja_022233, glysoja_022236, glysoja_022291, glysoja_022302, glysoja_022342, glysoja_022360, glysoja_022397, glysoja_022399, glysoja_022419, glysoja_022442, glysoja_022447, glysoja_022465, glysoja_022548, glysoja_022552, glysoja_022562, glysoja_022584, glysoja_022592,
glysoja_022606, glysoja_022613, glysoja_022620, glysoja_022644, glysoja_022653, glysoja_022662, glysoja_022667, glysoja_022676, glysoja_022701, glysoja_022749, glysoja_022809, glysoja_022810, glysoja_022817, glysoja_022821, glysoja_022833, glysoja_022837, glysoja_022849, glysoja_022850, glysoja_022927, glysoja_022942, glysoja_022959, glysoja_023004, glysoja_023006, glysoja_023019, glysoja_023063,
glysoja_023069, glysoja_023105, glysoja_023119, glysoja_023136, glysoja_023140, glysoja_023152, glysoja_023188, glysoja_023215, glysoja_023243, glysoja_023255, glysoja_023265, glysoja_023304, glysoja_023312, glysoja_023316, glysoja_023350, glysoja_023462, glysoja_023476, glysoja_023531, glysoja_023552, glysoja_023583, glysoja_023585, glysoja_023607, glysoja_023611, glysoja_023623, glysoja_023624,
glysoja_023626, glysoja_023646, glysoja_023671, glysoja_023692, glysoja_023701, glysoja_023714, glysoja_023722, glysoja_023732, glysoja_023790, glysoja_023796, glysoja_023797, glysoja_023801, glysoja_023810, glysoja_023847, glysoja_023867, glysoja_023872, glysoja_023896, glysoja_023937, glysoja_023974, glysoja_023989, glysoja_023995, glysoja_024034, glysoja_024058, glysoja_024076, glysoja_024077,
glysoja_024086, glysoja_024089, glysoja_024097, glysoja_024154, glysoja_024202, glysoja_024204, glysoja_024222, glysoja_024226, glysoja_024234, glysoja_024250, glysoja_024297, glysoja_024333, glysoja_024342, glysoja_024365, glysoja_024367, glysoja_024368, glysoja_024381, glysoja_024396, glysoja_024412, glysoja_024431, glysoja_024436, glysoja_024454, glysoja_024463, glysoja_024466, glysoja_024518,
glysoja_024540, glysoja_024562, glysoja_024570, glysoja_024588, glysoja_024600, glysoja_024601, glysoja_024614, glysoja_024626, glysoja_024670, glysoja_024682, glysoja_024687, glysoja_024697, glysoja_024710, glysoja_024711, glysoja_024718, glysoja_024767, glysoja_024836, glysoja_024849, glysoja_024869, glysoja_024872, glysoja_024943, glysoja_024947, glysoja_024969, glysoja_024984, glysoja_024993,
glysoja_025011, glysoja_025015, glysoja_025032, glysoja_025044, glysoja_025049, glysoja_025051, glysoja_025053, glysoja_025056, glysoja_025125, glysoja_025130, glysoja_025151, glysoja_025192, glysoja_025196, glysoja_025212, glysoja_025217, glysoja_025220, glysoja_025229, glysoja_025235, glysoja_025242, glysoja_025243, glysoja_025271, glysoja_025273, glysoja_025280, glysoja_025291, glysoja_025299,
glysoja_025300, glysoja_025316, glysoja_025346, glysoja_025354, glysoja_025364, glysoja_025380, glysoja_025382, glysoja_025386, glysoja_025396, glysoja_025421, glysoja_025436, glysoja_025453, glysoja_025473, glysoja_025474, glysoja_025502, glysoja_025588, glysoja_025619, glysoja_025625, glysoja_025697, glysoja_025711, glysoja_025717, glysoja_025718, glysoja_025733, glysoja_025741, glysoja_025763,
glysoja_025774, glysoja_025780, glysoja_025795, glysoja_025818, glysoja_025825, glysoja_025849, glysoja_025863, glysoja_025869, glysoja_025957, glysoja_025970, glysoja_025975, glysoja_025983, glysoja_025984, glysoja_026024, glysoja_026048, glysoja_026073, glysoja_026082, glysoja_026133, glysoja_026141, glysoja_026149, glysoja_026151, glysoja_026165, glysoja_026183, glysoja_026187, glysoja_026223,
glysoja_026240, glysoja_026252, glysoja_026253, glysoja_026258, glysoja_026282, glysoja_026305, glysoja_026321, glysoja_026324, glysoja_026378, glysoja_026397, glysoja_026411, glysoja_026433, glysoja_026452, glysoja_026499, glysoja_026568, glysoja_026571, glysoja_026622, glysoja_026660, glysoja_026672, glysoja_026740, glysoja_026746, glysoja_026753, glysoja_026759, glysoja_026776, glysoja_026791,
glysoja_026814, glysoja_026834, glysoja_026836, glysoja_026838, glysoja_026840, glysoja_026865, glysoja_026893, glysoja_026906, glysoja_026914, glysoja_026919, glysoja_026924, glysoja_026925, glysoja_026933, glysoja_026937, glysoja_026949, glysoja_026952, glysoja_026961, glysoja_027001, glysoja_027002, glysoja_027062, glysoja_027066, glysoja_027078, glysoja_027080, glysoja_027125, glysoja_027126,
glysoja_027143, glysoja_027146, glysoja_027151, glysoja_027155, glysoja_027161, glysoja_027170, glysoja_027246, glysoja_027264, glysoja_027268, glysoja_027307, glysoja_027316, glysoja_027350, glysoja_027358, glysoja_027359, glysoja_027365, glysoja_027376, glysoja_027391, glysoja_027464, glysoja_027486, glysoja_027487, glysoja_027608, glysoja_027667, glysoja_027673, glysoja_027695, glysoja_027708,
glysoja_027718, glysoja_027739, glysoja_027751, glysoja_027821, glysoja_027824, glysoja_027850, glysoja_027854, glysoja_027863, glysoja_027917, glysoja_027939, glysoja_027945, glysoja_027974, glysoja_028019, glysoja_028026, glysoja_028046, glysoja_028051, glysoja_028089, glysoja_028099, glysoja_028113, glysoja_028134, glysoja_028146, glysoja_028179, glysoja_028212, glysoja_028220, glysoja_028222,
glysoja_028245, glysoja_028251, glysoja_028275, glysoja_028302, glysoja_028321, glysoja_028343, glysoja_028345, glysoja_028355, glysoja_028389, glysoja_028392, glysoja_028396, glysoja_028441, glysoja_028449, glysoja_028460, glysoja_028461, glysoja_028463, glysoja_028464, glysoja_028470, glysoja_028471, glysoja_028520, glysoja_028523, glysoja_028566, glysoja_028612, glysoja_028638, glysoja_028640,
glysoja_028686, glysoja_028690, glysoja_028695, glysoja_028700, glysoja_028721, glysoja_028728, glysoja_028762, glysoja_028863, glysoja_028868, glysoja_028872, glysoja_028883, glysoja_028923, glysoja_028952, glysoja_028955, glysoja_028967, glysoja_028968, glysoja_028985, glysoja_028995, glysoja_029000, glysoja_029020, glysoja_029025, glysoja_029053, glysoja_029084, glysoja_029096, glysoja_029108,
glysoja_029121, glysoja_029122, glysoja_029180, glysoja_029201, glysoja_029207, glysoja_029210, glysoja_029228, glysoja_029238, glysoja_029263, glysoja_029275, glysoja_029281, glysoja_029304, glysoja_029340, glysoja_029341, glysoja_029350, glysoja_029365, glysoja_029371, glysoja_029389, glysoja_029395, glysoja_029439, glysoja_029453, glysoja_029477, glysoja_029479, glysoja_029481, glysoja_029516,
glysoja_029535, glysoja_029556, glysoja_029564, glysoja_029590, glysoja_029604, glysoja_029617, glysoja_029627, glysoja_029629, glysoja_029664, glysoja_029678, glysoja_029790, glysoja_029795, glysoja_029805, glysoja_029817, glysoja_029823, glysoja_029878, glysoja_029902, glysoja_029939, glysoja_029964, glysoja_029981, glysoja_030026, glysoja_030038, glysoja_030048, glysoja_030064, glysoja_030075,
glysoja_030125, glysoja_030180, glysoja_030190, glysoja_030194, glysoja_030195, glysoja_030200, glysoja_030250, glysoja_030259, glysoja_030269, glysoja_030322, glysoja_030325, glysoja_030332, glysoja_030372, glysoja_030388, glysoja_030415, glysoja_030420, glysoja_030476, glysoja_030505, glysoja_030551, glysoja_030555, glysoja_030559, glysoja_030566, glysoja_030593, glysoja_030642, glysoja_030665,
glysoja_030668, glysoja_030673, glysoja_030730, glysoja_030753, glysoja_030801, glysoja_030802, glysoja_030808, glysoja_030814, glysoja_030832, glysoja_030844, glysoja_030846, glysoja_030853, glysoja_030861, glysoja_030880, glysoja_030889, glysoja_030918, glysoja_030925, glysoja_030932, glysoja_030955, glysoja_030973, glysoja_031007, glysoja_031055, glysoja_031056, glysoja_031064, glysoja_031128,
glysoja_031143, glysoja_031165, glysoja_031167, glysoja_031172, glysoja_031196, glysoja_031220, glysoja_031255, glysoja_031266, glysoja_031273, glysoja_031303, glysoja_031338, glysoja_031395, glysoja_031408, glysoja_031415, glysoja_031439, glysoja_031442, glysoja_031452, glysoja_031453, glysoja_031476, glysoja_031566, glysoja_031572, glysoja_031589, glysoja_031636, glysoja_031653, glysoja_031688,
glysoja_031703, glysoja_031736, glysoja_031740, glysoja_031748, glysoja_031780, glysoja_031811, glysoja_031853, glysoja_031876, glysoja_031883, glysoja_031906, glysoja_031919, glysoja_031943, glysoja_031950, glysoja_031963, glysoja_031968, glysoja_031971, glysoja_031986, glysoja_031995, glysoja_032039, glysoja_032041, glysoja_032111, glysoja_032211, glysoja_032228, glysoja_032268, glysoja_032275,
glysoja_032343, glysoja_032413, glysoja_032422, glysoja_032458, glysoja_032473, glysoja_032512, glysoja_032517, glysoja_032523, glysoja_032525, glysoja_032535, glysoja_032603, glysoja_032606, glysoja_032623, glysoja_032632, glysoja_032675, glysoja_032691, glysoja_032696, glysoja_032704, glysoja_032708, glysoja_032709, glysoja_032723, glysoja_032735, glysoja_032736, glysoja_032750, glysoja_032757,
glysoja_032798, glysoja_032813, glysoja_032824, glysoja_032848, glysoja_032850, glysoja_032861, glysoja_032891, glysoja_032926, glysoja_032949, glysoja_032957, glysoja_032964, glysoja_032992, glysoja_033011, glysoja_033026, glysoja_033052, glysoja_033081, glysoja_033085, glysoja_033094, glysoja_033099, glysoja_033183, glysoja_033187, glysoja_033192, glysoja_033237, glysoja_033290, glysoja_033310,
glysoja_033326, glysoja_033376, glysoja_033389, glysoja_033392, glysoja_033440, glysoja_033457, glysoja_033470, glysoja_033472, glysoja_033481, glysoja_033487, glysoja_033489, glysoja_033560, glysoja_033563, glysoja_033565, glysoja_033575, glysoja_033581, glysoja_033589, glysoja_033610, glysoja_033629, glysoja_033655, glysoja_033656, glysoja_033693, glysoja_033755, glysoja_033789, glysoja_033801,
glysoja_033806, glysoja_033815, glysoja_033833, glysoja_033839, glysoja_033850, glysoja_033854, glysoja_033887, glysoja_033890, glysoja_033897, glysoja_033941, glysoja_033944, glysoja_033952, glysoja_033993, glysoja_034049, glysoja_034051, glysoja_034190, glysoja_034196, glysoja_034208, glysoja_034218, glysoja_034226, glysoja_034241, glysoja_034242, glysoja_034276, glysoja_034285, glysoja_034312,
glysoja_034322, glysoja_034334, glysoja_034366, glysoja_034407, glysoja_034443, glysoja_034474, glysoja_034486, glysoja_034487, glysoja_034490, glysoja_034508, glysoja_034609, glysoja_034637, glysoja_034638, glysoja_034656, glysoja_034665, glysoja_034727, glysoja_034730, glysoja_034734, glysoja_034744, glysoja_034773, glysoja_034779, glysoja_034789, glysoja_034805, glysoja_034813, glysoja_034814,
glysoja_034821, glysoja_034840, glysoja_034842, glysoja_034853, glysoja_034892, glysoja_034896, glysoja_034907, glysoja_034912, glysoja_034926, glysoja_034956, glysoja_034994, glysoja_035035, glysoja_035049, glysoja_035074, glysoja_035091, glysoja_035102, glysoja_035120, glysoja_035124, glysoja_035126, glysoja_035128, glysoja_035133, glysoja_035165, glysoja_035171, glysoja_035174, glysoja_035200,
glysoja_035218, glysoja_035233, glysoja_035241, glysoja_035253, glysoja_035270, glysoja_035274, glysoja_035310, glysoja_035327, glysoja_035328, glysoja_035348, glysoja_035407, glysoja_035410, glysoja_035434, glysoja_035450, glysoja_035513, glysoja_035547, glysoja_035575, glysoja_035643, glysoja_035667, glysoja_035699, glysoja_035701, glysoja_035737, glysoja_035739, glysoja_035748, glysoja_035777,
glysoja_035827, glysoja_035845, glysoja_035861, glysoja_035863, glysoja_035908, glysoja_035944, glysoja_035956, glysoja_036062, glysoja_036063, glysoja_036071, glysoja_036132, glysoja_036143, glysoja_036178, glysoja_036181, glysoja_036232, glysoja_036238, glysoja_036242, glysoja_036246, glysoja_036255, glysoja_036322, glysoja_036330, glysoja_036348, glysoja_036366, glysoja_036371, glysoja_036405,
glysoja_036412, glysoja_036413, glysoja_036418, glysoja_036430, glysoja_036436, glysoja_036467, glysoja_036486, glysoja_036527, glysoja_036544, glysoja_036574, glysoja_036587, glysoja_036611, glysoja_036615, glysoja_036628, glysoja_036636, glysoja_036642, glysoja_036710, glysoja_036737, glysoja_036749, glysoja_036798, glysoja_036802, glysoja_036818, glysoja_036842, glysoja_036848, glysoja_036857,
glysoja_036885, glysoja_036949, glysoja_036956, glysoja_036963, glysoja_036967, glysoja_036988, glysoja_037012, glysoja_037013, glysoja_037015, glysoja_037017, glysoja_037039, glysoja_037053, glysoja_037070, glysoja_037083, glysoja_037108, glysoja_037142, glysoja_037163, glysoja_037166, glysoja_037172, glysoja_037190, glysoja_037200, glysoja_037216, glysoja_037243, glysoja_037264, glysoja_037305,
glysoja_037329, glysoja_037339, glysoja_037349, glysoja_037350, glysoja_037356, glysoja_037377, glysoja_037397, glysoja_037401, glysoja_037419, glysoja_037426, glysoja_037458, glysoja_037529, glysoja_037556, glysoja_037590, glysoja_037594, glysoja_037615, glysoja_037662, glysoja_037682, glysoja_037698, glysoja_037723, glysoja_037745, glysoja_037753, glysoja_037796, glysoja_037811, glysoja_037817,
glysoja_037928, glysoja_037933, glysoja_037953, glysoja_037964, glysoja_037979, glysoja_037999, glysoja_038047, glysoja_038067, glysoja_038069, glysoja_038071, glysoja_038095, glysoja_038109, glysoja_038137, glysoja_038163, glysoja_038213, glysoja_038214, glysoja_038309, glysoja_038326, glysoja_038364, glysoja_038407, glysoja_038412, glysoja_038451, glysoja_038648, glysoja_038657, glysoja_038658,
glysoja_038659, glysoja_038664, glysoja_038678, glysoja_038709, glysoja_038713, glysoja_038721, glysoja_038722, glysoja_038757, glysoja_038834, glysoja_038859, glysoja_038860, glysoja_038879, glysoja_038900, glysoja_038958, glysoja_038969, glysoja_038996, glysoja_039025, glysoja_039049, glysoja_039065, glysoja_039128, glysoja_039148, glysoja_039156, glysoja_039166, glysoja_039200, glysoja_039212,
glysoja_039223, glysoja_039233, glysoja_039235, glysoja_039250, glysoja_039269, glysoja_039271, glysoja_039297, glysoja_039311, glysoja_039314, glysoja_039371, glysoja_039377, glysoja_039380, glysoja_039437, glysoja_039447, glysoja_039555, glysoja_039566, glysoja_039572, glysoja_039575, glysoja_039619, glysoja_039620, glysoja_039635, glysoja_039658, glysoja_039678, glysoja_039696, glysoja_039716,
glysoja_039734, glysoja_039752, glysoja_039790, glysoja_039804, glysoja_039830, glysoja_039852, glysoja_039878, glysoja_039912, glysoja_039947, glysoja_039989, glysoja_039993, glysoja_040039, glysoja_040040, glysoja_040043, glysoja_040052, glysoja_040065, glysoja_040066, glysoja_040079, glysoja_040085, glysoja_040144, glysoja_040149, glysoja_040192, glysoja_040231, glysoja_040232, glysoja_040233,
glysoja_040275, glysoja_040292, glysoja_040338, glysoja_040365, glysoja_040374, glysoja_040404, glysoja_040447, glysoja_040451, glysoja_040452, glysoja_040462, glysoja_040494, glysoja_040498, glysoja_040514, glysoja_040521, glysoja_040567, glysoja_040658, glysoja_040682, glysoja_040700, glysoja_040705, glysoja_040730, glysoja_040739, glysoja_040752, glysoja_040794, glysoja_040817, glysoja_040833,
glysoja_040846, glysoja_040887, glysoja_040926, glysoja_040927, glysoja_040957, glysoja_040978, glysoja_040981, glysoja_041005, glysoja_041017, glysoja_041027, glysoja_041039, glysoja_041057, glysoja_041060, glysoja_041078, glysoja_041084, glysoja_041116, glysoja_041146, glysoja_041174, glysoja_041176, glysoja_041227, glysoja_041229, glysoja_041294, glysoja_041411, glysoja_041420, glysoja_041440,
glysoja_041471, glysoja_041488, glysoja_041526, glysoja_041534, glysoja_041543, glysoja_041553, glysoja_041560, glysoja_041586, glysoja_041623, glysoja_041630, glysoja_041650, glysoja_041672, glysoja_041683, glysoja_041685, glysoja_041696, glysoja_041705, glysoja_041735, glysoja_041743, glysoja_041801, glysoja_041808, glysoja_041823, glysoja_041824, glysoja_041836, glysoja_041845, glysoja_041855,
glysoja_041904, glysoja_041915, glysoja_041936, glysoja_041967, glysoja_041988, glysoja_042002, glysoja_042013, glysoja_042015, glysoja_042016, glysoja_042045, glysoja_042062, glysoja_042126, glysoja_042132, glysoja_042178, glysoja_042180, glysoja_042197, glysoja_042202, glysoja_042249, glysoja_042253, glysoja_042275, glysoja_042279, glysoja_042307, glysoja_042314, glysoja_042325, glysoja_042415,
glysoja_042416, glysoja_042454, glysoja_042456, glysoja_042465, glysoja_042498, glysoja_042501, glysoja_042571, glysoja_042596, glysoja_042605, glysoja_042611, glysoja_042625, glysoja_042633, glysoja_042732, glysoja_042735, glysoja_042750, glysoja_042765, glysoja_042787, glysoja_042822, glysoja_042862, glysoja_042873, glysoja_042887, glysoja_042889, glysoja_042900, glysoja_043076, glysoja_043098,
glysoja_043105, glysoja_043121, glysoja_043134, glysoja_043152, glysoja_043179, glysoja_043231, glysoja_043262, glysoja_043427, glysoja_043438, glysoja_043442, glysoja_043459, glysoja_043469, glysoja_043472, glysoja_043501, glysoja_043513, glysoja_043518, glysoja_043524, glysoja_043583, glysoja_043603, glysoja_043606, glysoja_043720, glysoja_043745, glysoja_043763, glysoja_043765, glysoja_043797,
glysoja_043798, glysoja_043799, glysoja_043804, glysoja_043813, glysoja_043835, glysoja_043897, glysoja_043904, glysoja_043922, glysoja_043959, glysoja_044015, glysoja_044035, glysoja_044059, glysoja_044067, glysoja_044080, glysoja_044107, glysoja_044116, glysoja_044121, glysoja_044144, glysoja_044150, glysoja_044160, glysoja_044162, glysoja_044205, glysoja_044209, glysoja_044217, glysoja_044233,
glysoja_044242, glysoja_044251, glysoja_044252, glysoja_044275, glysoja_044293, glysoja_044355, glysoja_044368, glysoja_044388, glysoja_044396, glysoja_044405, glysoja_044407, glysoja_044427, glysoja_044448, glysoja_044454, glysoja_044458, glysoja_044487, glysoja_044528, glysoja_044546, glysoja_044563, glysoja_044568, glysoja_044584, glysoja_044603, glysoja_044618, glysoja_044643, glysoja_044644,
glysoja_044685, glysoja_044688, glysoja_044701, glysoja_044743, glysoja_044770, glysoja_044803, glysoja_044831, glysoja_044853, glysoja_044859, glysoja_044869, glysoja_044915, glysoja_044921, glysoja_044925, glysoja_044978, glysoja_044989, glysoja_045031, glysoja_045033, glysoja_045063, glysoja_045078, glysoja_045083, glysoja_045130, glysoja_045165, glysoja_045183, glysoja_045230, glysoja_045250,
glysoja_045252, glysoja_045268, glysoja_045297, glysoja_045336, glysoja_045399, glysoja_045465, glysoja_045493, glysoja_045497, glysoja_045520, glysoja_045541, glysoja_045555, glysoja_045601, glysoja_045619, glysoja_045623, glysoja_045657, glysoja_045687, glysoja_045709, glysoja_045717, glysoja_045733, glysoja_045747, glysoja_045822, glysoja_045850, glysoja_045865, glysoja_045868, glysoja_045887,
glysoja_045893, glysoja_045906, glysoja_045949, glysoja_045957, glysoja_045979, glysoja_046005, glysoja_046011, glysoja_046023, glysoja_046027, glysoja_046044, glysoja_046047, glysoja_046147, glysoja_046157, glysoja_046158, glysoja_046196, glysoja_046258, glysoja_046317, glysoja_046320, glysoja_046352, glysoja_046372, glysoja_046384, glysoja_046435, glysoja_046516, glysoja_046538, glysoja_046591,
glysoja_046598, glysoja_046626, glysoja_046641, glysoja_046684, glysoja_046706, glysoja_046728, glysoja_046729, glysoja_046734, glysoja_046777, glysoja_046785, glysoja_046840, glysoja_046846, glysoja_046847, glysoja_046862, glysoja_046880, glysoja_046881, glysoja_046904, glysoja_046931, glysoja_046944, glysoja_046946, glysoja_046989, glysoja_046990, glysoja_047028, glysoja_047032, glysoja_047052,
glysoja_047058, glysoja_047097, glysoja_047105, glysoja_047171, glysoja_047194, glysoja_047257, glysoja_047258, glysoja_047323, glysoja_047345, glysoja_047360, glysoja_047367, glysoja_047374, glysoja_047376, glysoja_047421, glysoja_047443, glysoja_047476, glysoja_047478, glysoja_047479, glysoja_047487, glysoja_047499, glysoja_047513, glysoja_047578, glysoja_047600, glysoja_047628, glysoja_047642,
glysoja_047656, glysoja_047695, glysoja_047740, glysoja_047757, glysoja_047783, glysoja_047784, glysoja_047879, glysoja_047891, glysoja_047900, glysoja_047926, glysoja_047936, glysoja_047955, glysoja_048029, glysoja_048065, glysoja_048142, glysoja_048157, glysoja_048365, glysoja_048405, glysoja_048411, glysoja_048434, glysoja_048497, glysoja_048506, glysoja_048573, glysoja_048716, glysoja_048747,
glysoja_048810, glysoja_048835, glysoja_048881, glysoja_048888, glysoja_048900, glysoja_048909, glysoja_048924, glysoja_048926, glysoja_048982, glysoja_049049, glysoja_049083, glysoja_049214, glysoja_049281, glysoja_049288, glysoja_049324, glysoja_049336, glysoja_049348, glysoja_049356, glysoja_049377, glysoja_049387, glysoja_049430, glysoja_049431, glysoja_049448, glysoja_049449, glysoja_049465,
glysoja_049468, glysoja_049481, glysoja_049482, glysoja_049499, glysoja_049515, glysoja_049517, glysoja_049586, glysoja_049592, glysoja_049624, glysoja_049639, glysoja_049647, glysoja_049674, glysoja_049675, glysoja_049790, glysoja_049825, glysoja_049834, glysoja_049839, glysoja_049841, glysoja_049878, glysoja_049879, glysoja_049889, glysoja_049931, glysoja_049942, glysoja_049944, glysoja_049957,
glysoja_049962, glysoja_049997, glysoja_049999, glysoja_050012, glysoja_050023, glysoja_050042, glysoja_050060, glysoja_050067, glysoja_050081, glysoja_050179, glysoja_050184, glysoja_050226
